Organism: Verrucosispora sioxanthis. Proteins placed by automatic annotation (unreviewed entries).

Other members. Genes: ENC19_06305 (A0A6M1KUB4)

Pathway: protein glycosylation (protein modification) in Verrucosispora sioxanthis.
